# Photosynthesis > photophosphorylation > chlororespiration > NADH dehydrogenase-like (NDH) complex > assembly and maintenance > Cpn60 chaperonin heterodimer > subunit beta

Organism: Triticum aestivum
Source: MapMan bin assignment (PLAZA 5.0)

Genes assigned to this bin (13):
LOC123135383 LOC123130010 LOC123166916 LOC123189311 LOC123131576 LOC123146945 LOC123135384 LOC123133243 LOC123045560 LOC123088383 TraesCS2D03G0714700 LOC123142923 LOC123143086

Identifier: 1.1.8.1.6.2.2
Parent bin: Photosynthesis > photophosphorylation > chlororespiration > NADH dehydrogenase-like (NDH) complex > assembly and maintenance > Cpn60 chaperonin heterodimer
